Regulon: MELO3C002649 targets (part 1 of 3)
Species: Cucumis melo
Database: PlantRegMap
Method: promoter scan with the factor's binding motif, no further support

Genes with the motif in their promoter (5242):
MELO3C000026 MELO3C000041 MELO3C000052 MELO3C000067 MELO3C000099 MELO3C000104 MELO3C000125 MELO3C000128 MELO3C000137 MELO3C000150 MELO3C000152 MELO3C000157 MELO3C000168 MELO3C000189 MELO3C000201 MELO3C000210 MELO3C000225 MELO3C000260 MELO3C000273 MELO3C000276 MELO3C000289 MELO3C000340 MELO3C000378 MELO3C000413 MELO3C000426
MELO3C000432 MELO3C000438 MELO3C000439 MELO3C000454 MELO3C000485 MELO3C000488 MELO3C000515 MELO3C000570 MELO3C000589 MELO3C000615 MELO3C000628 MELO3C000643 MELO3C000678 MELO3C000706 MELO3C000745 MELO3C000750 MELO3C000775 MELO3C000813 MELO3C000824 MELO3C000844 MELO3C000871 MELO3C000916 MELO3C000918 MELO3C000962 MELO3C001026
MELO3C001045 MELO3C001097 MELO3C001111 MELO3C001123 MELO3C001307 MELO3C001339 MELO3C001361 MELO3C001370 MELO3C001427 MELO3C001527 MELO3C001589 MELO3C001685 MELO3C001721 MELO3C001860 MELO3C001927 MELO3C001930 MELO3C001941 MELO3C001944 MELO3C001945 MELO3C001946 MELO3C001952 MELO3C001959 MELO3C001960 MELO3C001961 MELO3C001962
MELO3C001971 MELO3C001987 MELO3C001991 MELO3C001994 MELO3C001999 MELO3C002003 MELO3C002016 MELO3C002019 MELO3C002020 MELO3C002022 MELO3C002024 MELO3C002031 MELO3C002040 MELO3C002043 MELO3C002048 MELO3C002053 MELO3C002057 MELO3C002062 MELO3C002063 MELO3C002083 MELO3C002087 MELO3C002094 MELO3C002103 MELO3C002104 MELO3C002108
MELO3C002110 MELO3C002120 MELO3C002121 MELO3C002124 MELO3C002126 MELO3C002132 MELO3C002133 MELO3C002139 MELO3C002142 MELO3C002145 MELO3C002153 MELO3C002158 MELO3C002160 MELO3C002164 MELO3C002166 MELO3C002167 MELO3C002179 MELO3C002182 MELO3C002200 MELO3C002201 MELO3C002206 MELO3C002208 MELO3C002213 MELO3C002214 MELO3C002216
MELO3C002218 MELO3C002224 MELO3C002225 MELO3C002230 MELO3C002234 MELO3C002240 MELO3C002242 MELO3C002245 MELO3C002246 MELO3C002254 MELO3C002255 MELO3C002259 MELO3C002261 MELO3C002262 MELO3C002264 MELO3C002266 MELO3C002267 MELO3C002271 MELO3C002272 MELO3C002275 MELO3C002277 MELO3C002280 MELO3C002286 MELO3C002290 MELO3C002292
MELO3C002298 MELO3C002300 MELO3C002302 MELO3C002307 MELO3C002318 MELO3C002320 MELO3C002323 MELO3C002324 MELO3C002340 MELO3C002341 MELO3C002349 MELO3C002354 MELO3C002356 MELO3C002361 MELO3C002365 MELO3C002374 MELO3C002378 MELO3C002379 MELO3C002381 MELO3C002385 MELO3C002386 MELO3C002387 MELO3C002389 MELO3C002404 MELO3C002412
MELO3C002416 MELO3C002418 MELO3C002433 MELO3C002438 MELO3C002446 MELO3C002451 MELO3C002454 MELO3C002458 MELO3C002464 MELO3C002476 MELO3C002477 MELO3C002481 MELO3C002489 MELO3C002492 MELO3C002496 MELO3C002505 MELO3C002507 MELO3C002508 MELO3C002509 MELO3C002515 MELO3C002534 MELO3C002539 MELO3C002553 MELO3C002555 MELO3C002559
MELO3C002561 MELO3C002564 MELO3C002565 MELO3C002567 MELO3C002572 MELO3C002575 MELO3C002578 MELO3C002580 MELO3C002584 MELO3C002585 MELO3C002588 MELO3C002590 MELO3C002599 MELO3C002603 MELO3C002606 MELO3C002607 MELO3C002611 MELO3C002617 MELO3C002618 MELO3C002623 MELO3C002627 MELO3C002628 MELO3C002632 MELO3C002635 MELO3C002636
MELO3C002641 MELO3C002643 MELO3C002649 MELO3C002657 MELO3C002658 MELO3C002661 MELO3C002662 MELO3C002664 MELO3C002676 MELO3C002677 MELO3C002680 MELO3C002686 MELO3C002706 MELO3C002711 MELO3C002718 MELO3C002735 MELO3C002738 MELO3C002744 MELO3C002746 MELO3C002748 MELO3C002753 MELO3C002754 MELO3C002756 MELO3C002763 MELO3C002764
MELO3C002767 MELO3C002771 MELO3C002799 MELO3C002806 MELO3C002809 MELO3C002810 MELO3C002811 MELO3C002814 MELO3C002830 MELO3C002838 MELO3C002843 MELO3C002844 MELO3C002848 MELO3C002856 MELO3C002860 MELO3C002876 MELO3C002899 MELO3C002910 MELO3C002913 MELO3C002919 MELO3C002931 MELO3C002939 MELO3C002941 MELO3C002947 MELO3C002963
MELO3C002977 MELO3C002978 MELO3C002998 MELO3C002999 MELO3C003003 MELO3C003012 MELO3C003020 MELO3C003022 MELO3C003030 MELO3C003035 MELO3C003046 MELO3C003048 MELO3C003049 MELO3C003054 MELO3C003055 MELO3C003057 MELO3C003059 MELO3C003062 MELO3C003075 MELO3C003082 MELO3C003101 MELO3C003108 MELO3C003112 MELO3C003114 MELO3C003119
MELO3C003121 MELO3C003123 MELO3C003126 MELO3C003133 MELO3C003134 MELO3C003138 MELO3C003147 MELO3C003155 MELO3C003157 MELO3C003167 MELO3C003171 MELO3C003174 MELO3C003186 MELO3C003189 MELO3C003194 MELO3C003222 MELO3C003225 MELO3C003229 MELO3C003251 MELO3C003256 MELO3C003260 MELO3C003277 MELO3C003278 MELO3C003282 MELO3C003284
MELO3C003286 MELO3C003295 MELO3C003297 MELO3C003300 MELO3C003306 MELO3C003307 MELO3C003309 MELO3C003311 MELO3C003313 MELO3C003314 MELO3C003320 MELO3C003321 MELO3C003324 MELO3C003331 MELO3C003336 MELO3C003341 MELO3C003345 MELO3C003347 MELO3C003364 MELO3C003366 MELO3C003371 MELO3C003379 MELO3C003381 MELO3C003384 MELO3C003386
MELO3C003391 MELO3C003400 MELO3C003401 MELO3C003402 MELO3C003404 MELO3C003407 MELO3C003410 MELO3C003416 MELO3C003419 MELO3C003424 MELO3C003425 MELO3C003428 MELO3C003433 MELO3C003434 MELO3C003436 MELO3C003437 MELO3C003438 MELO3C003446 MELO3C003448 MELO3C003466 MELO3C003467 MELO3C003471 MELO3C003474 MELO3C003478 MELO3C003482
MELO3C003485 MELO3C003487 MELO3C003489 MELO3C003490 MELO3C003494 MELO3C003495 MELO3C003502 MELO3C003503 MELO3C003504 MELO3C003505 MELO3C003515 MELO3C003517 MELO3C003528 MELO3C003529 MELO3C003534 MELO3C003538 MELO3C003547 MELO3C003555 MELO3C003556 MELO3C003559 MELO3C003562 MELO3C003564 MELO3C003566 MELO3C003571 MELO3C003575
MELO3C003576 MELO3C003577 MELO3C003581 MELO3C003595 MELO3C003598 MELO3C003617 MELO3C003619 MELO3C003623 MELO3C003637 MELO3C003639 MELO3C003645 MELO3C003649 MELO3C003652 MELO3C003653 MELO3C003658 MELO3C003659 MELO3C003665 MELO3C003666 MELO3C003668 MELO3C003670 MELO3C003671 MELO3C003672 MELO3C003677 MELO3C003678 MELO3C003680
MELO3C003683 MELO3C003686 MELO3C003688 MELO3C003689 MELO3C003695 MELO3C003696 MELO3C003699 MELO3C003704 MELO3C003706 MELO3C003710 MELO3C003712 MELO3C003714 MELO3C003716 MELO3C003721 MELO3C003722 MELO3C003730 MELO3C003732 MELO3C003757 MELO3C003758 MELO3C003763 MELO3C003764 MELO3C003765 MELO3C003778 MELO3C003781 MELO3C003783
MELO3C003787 MELO3C003797 MELO3C003799 MELO3C003801 MELO3C003810 MELO3C003811 MELO3C003814 MELO3C003833 MELO3C003834 MELO3C003839 MELO3C003847 MELO3C003848 MELO3C003852 MELO3C003853 MELO3C003876 MELO3C003880 MELO3C003881 MELO3C003887 MELO3C003888 MELO3C003891 MELO3C003892 MELO3C003899 MELO3C003902 MELO3C003908 MELO3C003917
MELO3C003918 MELO3C003920 MELO3C003921 MELO3C003931 MELO3C003934 MELO3C003938 MELO3C003944 MELO3C003949 MELO3C003954 MELO3C003957 MELO3C003959 MELO3C003975 MELO3C003977 MELO3C003986 MELO3C003992 MELO3C003994 MELO3C004000 MELO3C004002 MELO3C004005 MELO3C004007 MELO3C004010 MELO3C004025 MELO3C004030 MELO3C004032 MELO3C004035
MELO3C004050 MELO3C004055 MELO3C004060 MELO3C004064 MELO3C004069 MELO3C004073 MELO3C004074 MELO3C004079 MELO3C004082 MELO3C004083 MELO3C004087 MELO3C004099 MELO3C004104 MELO3C004109 MELO3C004114 MELO3C004115 MELO3C004119 MELO3C004127 MELO3C004130 MELO3C004148 MELO3C004149 MELO3C004151 MELO3C004160 MELO3C004163 MELO3C004174
MELO3C004175 MELO3C004179 MELO3C004181 MELO3C004184 MELO3C004198 MELO3C004199 MELO3C004200 MELO3C004203 MELO3C004204 MELO3C004213 MELO3C004217 MELO3C004219 MELO3C004220 MELO3C004221 MELO3C004229 MELO3C004231 MELO3C004239 MELO3C004244 MELO3C004259 MELO3C004263 MELO3C004267 MELO3C004271 MELO3C004277 MELO3C004284 MELO3C004287
MELO3C004290 MELO3C004294 MELO3C004295 MELO3C004308 MELO3C004311 MELO3C004312 MELO3C004316 MELO3C004328 MELO3C004336 MELO3C004337 MELO3C004338 MELO3C004352 MELO3C004353 MELO3C004362 MELO3C004366 MELO3C004375 MELO3C004380 MELO3C004383 MELO3C004392 MELO3C004393 MELO3C004396 MELO3C004400 MELO3C004408 MELO3C004412 MELO3C004414
MELO3C004420 MELO3C004424 MELO3C004425 MELO3C004426 MELO3C004429 MELO3C004439 MELO3C004442 MELO3C004443 MELO3C004444 MELO3C004448 MELO3C004449 MELO3C004453 MELO3C004454 MELO3C004457 MELO3C004461 MELO3C004462 MELO3C004482 MELO3C004483 MELO3C004486 MELO3C004489 MELO3C004491 MELO3C004498 MELO3C004499 MELO3C004500 MELO3C004502
MELO3C004503 MELO3C004508 MELO3C004527 MELO3C004536 MELO3C004543 MELO3C004546 MELO3C004550 MELO3C004552 MELO3C004557 MELO3C004558 MELO3C004560 MELO3C004563 MELO3C004570 MELO3C004573 MELO3C004575 MELO3C004576 MELO3C004578 MELO3C004582 MELO3C004583 MELO3C004585 MELO3C004586 MELO3C004589 MELO3C004592 MELO3C004594 MELO3C004596
MELO3C004602 MELO3C004604 MELO3C004610 MELO3C004619 MELO3C004624 MELO3C004625 MELO3C004630 MELO3C004631 MELO3C004635 MELO3C004638 MELO3C004650 MELO3C004656 MELO3C004665 MELO3C004666 MELO3C004672 MELO3C004673 MELO3C004681 MELO3C004700 MELO3C004706 MELO3C004713 MELO3C004728 MELO3C004732 MELO3C004736 MELO3C004740 MELO3C004742
MELO3C004756 MELO3C004758 MELO3C004761 MELO3C004787 MELO3C004789 MELO3C004794 MELO3C004803 MELO3C004806 MELO3C004812 MELO3C004818 MELO3C004821 MELO3C004822 MELO3C004835 MELO3C004836 MELO3C004840 MELO3C004844 MELO3C004846 MELO3C004848 MELO3C004856 MELO3C004857 MELO3C004862 MELO3C004867 MELO3C004870 MELO3C004871 MELO3C004873
MELO3C004880 MELO3C004895 MELO3C004897 MELO3C004900 MELO3C004903 MELO3C004904 MELO3C004907 MELO3C004910 MELO3C004921 MELO3C004928 MELO3C004930 MELO3C004931 MELO3C004941 MELO3C004949 MELO3C004962 MELO3C004964 MELO3C004967 MELO3C004970 MELO3C004972 MELO3C004974 MELO3C004980 MELO3C004982 MELO3C004985 MELO3C005030 MELO3C005042
MELO3C005044 MELO3C005049 MELO3C005053 MELO3C005054 MELO3C005056 MELO3C005060 MELO3C005063 MELO3C005074 MELO3C005083 MELO3C005089 MELO3C005096 MELO3C005098 MELO3C005099 MELO3C005101 MELO3C005103 MELO3C005108 MELO3C005109 MELO3C005123 MELO3C005128 MELO3C005137 MELO3C005141 MELO3C005144 MELO3C005149 MELO3C005154 MELO3C005156
MELO3C005159 MELO3C005168 MELO3C005169 MELO3C005178 MELO3C005182 MELO3C005192 MELO3C005197 MELO3C005202 MELO3C005207 MELO3C005214 MELO3C005224 MELO3C005227 MELO3C005231 MELO3C005236 MELO3C005237 MELO3C005238 MELO3C005243 MELO3C005245 MELO3C005255 MELO3C005262 MELO3C005265 MELO3C005274 MELO3C005278 MELO3C005281 MELO3C005282
MELO3C005285 MELO3C005293 MELO3C005300 MELO3C005304 MELO3C005305 MELO3C005306 MELO3C005307 MELO3C005308 MELO3C005309 MELO3C005310 MELO3C005316 MELO3C005324 MELO3C005328 MELO3C005337 MELO3C005339 MELO3C005340 MELO3C005341 MELO3C005342 MELO3C005344 MELO3C005348 MELO3C005351 MELO3C005354 MELO3C005355 MELO3C005358 MELO3C005359
MELO3C005360 MELO3C005363 MELO3C005364 MELO3C005371 MELO3C005373 MELO3C005379 MELO3C005384 MELO3C005386 MELO3C005394 MELO3C005395 MELO3C005397 MELO3C005398 MELO3C005399 MELO3C005402 MELO3C005411 MELO3C005419 MELO3C005433 MELO3C005434 MELO3C005444 MELO3C005455 MELO3C005463 MELO3C005465 MELO3C005471 MELO3C005472 MELO3C005474
MELO3C005481 MELO3C005490 MELO3C005501 MELO3C005503 MELO3C005504 MELO3C005505 MELO3C005517 MELO3C005525 MELO3C005527 MELO3C005539 MELO3C005540 MELO3C005541 MELO3C005549 MELO3C005554 MELO3C005557 MELO3C005558 MELO3C005560 MELO3C005561 MELO3C005563 MELO3C005571 MELO3C005574 MELO3C005583 MELO3C005588 MELO3C005590 MELO3C005594
MELO3C005595 MELO3C005598 MELO3C005600 MELO3C005608 MELO3C005609 MELO3C005617 MELO3C005618 MELO3C005632 MELO3C005636 MELO3C005639 MELO3C005642 MELO3C005648 MELO3C005652 MELO3C005655 MELO3C005657 MELO3C005658 MELO3C005665 MELO3C005668 MELO3C005671 MELO3C005674 MELO3C005687 MELO3C005689 MELO3C005693 MELO3C005696 MELO3C005699
MELO3C005711 MELO3C005712 MELO3C005713 MELO3C005718 MELO3C005722 MELO3C005725 MELO3C005730 MELO3C005731 MELO3C005732 MELO3C005733 MELO3C005734 MELO3C005735 MELO3C005737 MELO3C005742 MELO3C005744 MELO3C005747 MELO3C005749 MELO3C005760 MELO3C005761 MELO3C005769 MELO3C005773 MELO3C005777 MELO3C005778 MELO3C005780 MELO3C005784
MELO3C005801 MELO3C005802 MELO3C005805 MELO3C005816 MELO3C005818 MELO3C005830 MELO3C005834 MELO3C005835 MELO3C005841 MELO3C005842 MELO3C005843 MELO3C005848 MELO3C005849 MELO3C005851 MELO3C005854 MELO3C005855 MELO3C005858 MELO3C005862 MELO3C005866 MELO3C005872 MELO3C005874 MELO3C005881 MELO3C005882 MELO3C005883 MELO3C005886
MELO3C005887 MELO3C005889 MELO3C005902 MELO3C005905 MELO3C005908 MELO3C005913 MELO3C005916 MELO3C005920 MELO3C005935 MELO3C005936 MELO3C005938 MELO3C005939 MELO3C005942 MELO3C005946 MELO3C005949 MELO3C005951 MELO3C005961 MELO3C005967 MELO3C005971 MELO3C005972 MELO3C005973 MELO3C005991 MELO3C006005 MELO3C006006 MELO3C006009
MELO3C006010 MELO3C006013 MELO3C006015 MELO3C006019 MELO3C006031 MELO3C006044 MELO3C006045 MELO3C006046 MELO3C006048 MELO3C006057 MELO3C006062 MELO3C006067 MELO3C006068 MELO3C006075 MELO3C006081 MELO3C006088 MELO3C006095 MELO3C006102 MELO3C006105 MELO3C006109 MELO3C006110 MELO3C006114 MELO3C006118 MELO3C006128 MELO3C006145
MELO3C006148 MELO3C006158 MELO3C006159 MELO3C006166 MELO3C006171 MELO3C006186 MELO3C006189 MELO3C006190 MELO3C006193 MELO3C006198 MELO3C006200 MELO3C006211 MELO3C006224 MELO3C006225 MELO3C006230 MELO3C006238 MELO3C006239 MELO3C006240 MELO3C006265 MELO3C006267 MELO3C006269 MELO3C006283 MELO3C006284 MELO3C006287 MELO3C006289
MELO3C006291 MELO3C006294 MELO3C006306 MELO3C006308 MELO3C006313 MELO3C006317 MELO3C006318 MELO3C006319 MELO3C006323 MELO3C006328 MELO3C006343 MELO3C006344 MELO3C006346 MELO3C006359 MELO3C006366 MELO3C006367 MELO3C006368 MELO3C006377 MELO3C006380 MELO3C006384 MELO3C006388 MELO3C006389 MELO3C006401 MELO3C006402 MELO3C006406
MELO3C006408 MELO3C006410 MELO3C006420 MELO3C006421 MELO3C006424 MELO3C006426 MELO3C006428 MELO3C006430 MELO3C006439 MELO3C006452 MELO3C006457 MELO3C006461 MELO3C006464 MELO3C006466 MELO3C006469 MELO3C006474 MELO3C006475 MELO3C006479 MELO3C006481 MELO3C006482 MELO3C006487 MELO3C006489 MELO3C006495 MELO3C006497 MELO3C006503
MELO3C006510 MELO3C006511 MELO3C006515 MELO3C006521 MELO3C006524 MELO3C006527 MELO3C006547 MELO3C006552 MELO3C006558 MELO3C006563 MELO3C006569 MELO3C006571 MELO3C006573 MELO3C006576 MELO3C006580 MELO3C006590 MELO3C006593 MELO3C006595 MELO3C006606 MELO3C006608 MELO3C006615 MELO3C006620 MELO3C006626 MELO3C006627 MELO3C006628
MELO3C006631 MELO3C006637 MELO3C006643 MELO3C006647 MELO3C006660 MELO3C006661 MELO3C006663 MELO3C006664 MELO3C006665 MELO3C006671 MELO3C006672 MELO3C006677 MELO3C006678 MELO3C006679 MELO3C006680 MELO3C006681 MELO3C006687 MELO3C006688 MELO3C006689 MELO3C006690 MELO3C006691 MELO3C006694 MELO3C006702 MELO3C006711 MELO3C006719
MELO3C006724 MELO3C006725 MELO3C006727 MELO3C006755 MELO3C006757 MELO3C006758 MELO3C006762 MELO3C006764 MELO3C006767 MELO3C006773 MELO3C006775 MELO3C006780 MELO3C006781 MELO3C006784 MELO3C006785 MELO3C006796 MELO3C006801 MELO3C006803 MELO3C006808 MELO3C006812 MELO3C006813 MELO3C006814 MELO3C006827 MELO3C006833 MELO3C006835
MELO3C006840 MELO3C006844 MELO3C006853 MELO3C006856 MELO3C006859 MELO3C006862 MELO3C006863 MELO3C006864 MELO3C006866 MELO3C006867 MELO3C006869 MELO3C006870 MELO3C006871 MELO3C006875 MELO3C006883 MELO3C006888 MELO3C006889 MELO3C006890 MELO3C006891 MELO3C006892 MELO3C006918 MELO3C006919 MELO3C006923 MELO3C006924 MELO3C006925
MELO3C006926 MELO3C006928 MELO3C006930 MELO3C006934 MELO3C006938 MELO3C006940 MELO3C006941 MELO3C006942 MELO3C006951 MELO3C006954 MELO3C006958 MELO3C006962 MELO3C006963 MELO3C006967 MELO3C006978 MELO3C006983 MELO3C006984 MELO3C006986 MELO3C006997 MELO3C007004 MELO3C007007 MELO3C007017 MELO3C007019 MELO3C007022 MELO3C007023
MELO3C007027 MELO3C007028 MELO3C007036 MELO3C007039 MELO3C007040 MELO3C007041 MELO3C007042 MELO3C007045 MELO3C007046 MELO3C007048 MELO3C007050 MELO3C007051 MELO3C007063 MELO3C007070 MELO3C007071 MELO3C007078 MELO3C007079 MELO3C007104 MELO3C007106 MELO3C007109 MELO3C007110 MELO3C007114 MELO3C007115 MELO3C007117 MELO3C007119
MELO3C007121 MELO3C007122 MELO3C007127 MELO3C007128 MELO3C007129 MELO3C007131 MELO3C007137 MELO3C007139 MELO3C007140 MELO3C007141 MELO3C007143 MELO3C007147 MELO3C007151 MELO3C007161 MELO3C007162 MELO3C007165 MELO3C007167 MELO3C007172 MELO3C007177 MELO3C007183 MELO3C007186 MELO3C007189 MELO3C007193 MELO3C007196 MELO3C007201
MELO3C007203 MELO3C007205 MELO3C007208 MELO3C007211 MELO3C007221 MELO3C007227 MELO3C007231 MELO3C007232 MELO3C007235 MELO3C007246 MELO3C007248 MELO3C007251 MELO3C007255 MELO3C007259 MELO3C007265 MELO3C007269 MELO3C007270 MELO3C007272 MELO3C007276 MELO3C007277 MELO3C007278 MELO3C007279 MELO3C007284 MELO3C007286 MELO3C007294
MELO3C007299 MELO3C007305 MELO3C007308 MELO3C007310 MELO3C007311 MELO3C007317 MELO3C007319 MELO3C007332 MELO3C007333 MELO3C007336 MELO3C007339 MELO3C007341 MELO3C007342 MELO3C007347 MELO3C007348 MELO3C007350 MELO3C007363 MELO3C007372 MELO3C007374 MELO3C007377 MELO3C007381 MELO3C007391 MELO3C007402 MELO3C007404 MELO3C007406
MELO3C007407 MELO3C007409 MELO3C007410 MELO3C007412 MELO3C007417 MELO3C007431 MELO3C007432 MELO3C007442 MELO3C007448 MELO3C007454 MELO3C007463 MELO3C007468 MELO3C007470 MELO3C007475 MELO3C007478 MELO3C007482 MELO3C007484 MELO3C007489 MELO3C007491 MELO3C007492 MELO3C007494 MELO3C007499 MELO3C007500 MELO3C007503 MELO3C007507
MELO3C007508 MELO3C007509 MELO3C007512 MELO3C007524 MELO3C007527 MELO3C007530 MELO3C007534 MELO3C007537 MELO3C007543 MELO3C007546 MELO3C007548 MELO3C007549 MELO3C007551 MELO3C007552 MELO3C007560 MELO3C007563 MELO3C007565 MELO3C007568 MELO3C007574 MELO3C007579 MELO3C007586 MELO3C007587 MELO3C007589 MELO3C007604 MELO3C007607
MELO3C007608 MELO3C007613 MELO3C007614 MELO3C007618 MELO3C007623 MELO3C007624 MELO3C007626 MELO3C007628 MELO3C007630 MELO3C007634 MELO3C007646 MELO3C007647 MELO3C007649 MELO3C007650 MELO3C007653 MELO3C007654 MELO3C007655 MELO3C007657 MELO3C007658 MELO3C007666 MELO3C007670 MELO3C007672 MELO3C007678 MELO3C007682 MELO3C007686
MELO3C007687 MELO3C007692 MELO3C007697 MELO3C007701 MELO3C007723 MELO3C007724 MELO3C007727 MELO3C007732 MELO3C007734 MELO3C007736 MELO3C007752 MELO3C007760 MELO3C007765 MELO3C007768 MELO3C007773 MELO3C007780 MELO3C007783 MELO3C007785 MELO3C007788 MELO3C007789 MELO3C007791 MELO3C007800 MELO3C007801 MELO3C007803 MELO3C007806
MELO3C007810 MELO3C007817 MELO3C007819 MELO3C007826 MELO3C007838 MELO3C007839 MELO3C007841 MELO3C007846 MELO3C007849 MELO3C007857 MELO3C007870 MELO3C007871 MELO3C007872 MELO3C007873 MELO3C007877 MELO3C007878 MELO3C007879 MELO3C007882 MELO3C007889 MELO3C007896 MELO3C007897 MELO3C007898 MELO3C007904 MELO3C007905 MELO3C007909
MELO3C007913 MELO3C007918 MELO3C007922 MELO3C007924 MELO3C007928 MELO3C007932 MELO3C007933 MELO3C007934 MELO3C007938 MELO3C007942 MELO3C007949 MELO3C007956 MELO3C007970 MELO3C007972 MELO3C007973 MELO3C007976 MELO3C007977 MELO3C007981 MELO3C007985 MELO3C007986 MELO3C007996 MELO3C007999 MELO3C008012 MELO3C008014 MELO3C008024
MELO3C008025 MELO3C008026 MELO3C008051 MELO3C008056 MELO3C008057 MELO3C008058 MELO3C008064 MELO3C008079 MELO3C008085 MELO3C008093 MELO3C008094 MELO3C008124 MELO3C008128 MELO3C008134 MELO3C008139 MELO3C008140 MELO3C008141 MELO3C008147 MELO3C008148 MELO3C008150 MELO3C008152 MELO3C008156 MELO3C008157 MELO3C008158 MELO3C008162
MELO3C008169 MELO3C008174 MELO3C008179 MELO3C008184 MELO3C008191 MELO3C008197 MELO3C008198 MELO3C008199 MELO3C008200 MELO3C008203 MELO3C008207 MELO3C008212 MELO3C008214 MELO3C008215 MELO3C008221 MELO3C008234 MELO3C008237 MELO3C008245 MELO3C008247 MELO3C008248 MELO3C008253 MELO3C008255 MELO3C008262 MELO3C008265 MELO3C008269
MELO3C008275 MELO3C008281 MELO3C008285 MELO3C008286 MELO3C008287 MELO3C008298 MELO3C008299 MELO3C008306 MELO3C008309 MELO3C008313 MELO3C008314 MELO3C008319 MELO3C008320 MELO3C008325 MELO3C008330 MELO3C008341 MELO3C008343 MELO3C008344 MELO3C008347 MELO3C008348 MELO3C008350 MELO3C008384 MELO3C008387 MELO3C008390 MELO3C008406
MELO3C008408 MELO3C008410 MELO3C008417 MELO3C008423 MELO3C008426 MELO3C008428 MELO3C008429 MELO3C008434 MELO3C008436 MELO3C008452 MELO3C008455 MELO3C008458 MELO3C008459 MELO3C008460 MELO3C008475 MELO3C008477 MELO3C008490 MELO3C008492 MELO3C008501 MELO3C008503 MELO3C008506 MELO3C008530 MELO3C008533 MELO3C008535 MELO3C008540
MELO3C008543 MELO3C008548 MELO3C008552 MELO3C008556 MELO3C008557 MELO3C008558 MELO3C008560 MELO3C008563 MELO3C008567 MELO3C008571 MELO3C008573 MELO3C008579 MELO3C008580 MELO3C008581 MELO3C008582 MELO3C008584 MELO3C008590 MELO3C008593 MELO3C008608 MELO3C008612 MELO3C008613 MELO3C008614 MELO3C008633 MELO3C008635 MELO3C008643
MELO3C008644 MELO3C008645 MELO3C008651 MELO3C008653 MELO3C008654 MELO3C008663 MELO3C008664 MELO3C008671 MELO3C008673 MELO3C008675 MELO3C008689 MELO3C008690 MELO3C008695 MELO3C008705 MELO3C008708 MELO3C008726 MELO3C008729 MELO3C008736 MELO3C008738 MELO3C008739 MELO3C008741 MELO3C008752 MELO3C008757 MELO3C008759 MELO3C008760
MELO3C008766 MELO3C008770 MELO3C008776 MELO3C008791 MELO3C008794 MELO3C008795 MELO3C008798 MELO3C008801 MELO3C008803 MELO3C008809 MELO3C008813 MELO3C008815 MELO3C008817 MELO3C008819 MELO3C008826 MELO3C008836 MELO3C008846 MELO3C008850 MELO3C008851 MELO3C008864 MELO3C008866 MELO3C008869 MELO3C008870 MELO3C008872 MELO3C008873
MELO3C008879 MELO3C008883 MELO3C008887 MELO3C008890 MELO3C008891 MELO3C008898 MELO3C008901 MELO3C008906 MELO3C008910 MELO3C008911 MELO3C008913 MELO3C008920 MELO3C008931 MELO3C008936 MELO3C008937 MELO3C008943 MELO3C008946 MELO3C008953 MELO3C008954 MELO3C008961 MELO3C008964 MELO3C008968 MELO3C008977 MELO3C008988 MELO3C008990
MELO3C008993 MELO3C008995 MELO3C008996 MELO3C009002 MELO3C009003 MELO3C009004 MELO3C009010 MELO3C009018 MELO3C009019 MELO3C009036 MELO3C009042 MELO3C009054 MELO3C009061 MELO3C009063 MELO3C009064 MELO3C009065 MELO3C009068 MELO3C009069 MELO3C009075 MELO3C009091 MELO3C009094 MELO3C009095 MELO3C009097 MELO3C009105 MELO3C009108
MELO3C009110 MELO3C009111 MELO3C009112 MELO3C009113 MELO3C009115 MELO3C009116 MELO3C009118 MELO3C009120 MELO3C009125 MELO3C009126 MELO3C009127 MELO3C009132 MELO3C009138 MELO3C009140 MELO3C009141 MELO3C009145 MELO3C009151 MELO3C009159 MELO3C009160 MELO3C009161 MELO3C009164 MELO3C009170 MELO3C009172 MELO3C009179 MELO3C009188
MELO3C009191 MELO3C009192 MELO3C009197 MELO3C009199 MELO3C009201 MELO3C009203 MELO3C009205 MELO3C009206 MELO3C009209 MELO3C009218 MELO3C009219 MELO3C009220 MELO3C009226 MELO3C009228 MELO3C009229 MELO3C009231 MELO3C009235 MELO3C009236 MELO3C009243 MELO3C009246 MELO3C009252 MELO3C009257 MELO3C009258 MELO3C009268 MELO3C009271
MELO3C009272 MELO3C009274 MELO3C009284 MELO3C009285 MELO3C009296 MELO3C009297 MELO3C009300 MELO3C009303 MELO3C009304 MELO3C009308 MELO3C009309 MELO3C009322 MELO3C009325 MELO3C009326 MELO3C009331 MELO3C009332 MELO3C009335 MELO3C009349 MELO3C009351 MELO3C009352 MELO3C009358 MELO3C009360 MELO3C009362 MELO3C009365 MELO3C009370
MELO3C009371 MELO3C009384 MELO3C009385 MELO3C009389 MELO3C009399 MELO3C009413 MELO3C009414 MELO3C009422 MELO3C009428 MELO3C009434 MELO3C009435 MELO3C009441 MELO3C009443 MELO3C009453 MELO3C009458 MELO3C009461 MELO3C009467 MELO3C009468 MELO3C009474 MELO3C009477 MELO3C009479 MELO3C009481 MELO3C009488 MELO3C009491 MELO3C009492
MELO3C009495 MELO3C009498 MELO3C009503 MELO3C009505 MELO3C009512 MELO3C009516 MELO3C009521 MELO3C009524 MELO3C009525 MELO3C009526 MELO3C009536 MELO3C009537 MELO3C009546 MELO3C009548 MELO3C009557 MELO3C009558 MELO3C009583 MELO3C009588 MELO3C009596 MELO3C009600 MELO3C009605 MELO3C009611 MELO3C009613 MELO3C009614 MELO3C009616
